AGORA2 Lactobacillus antri DSM 16041: Pyrimidine synthesis
Organism: Lactobacillus antri DSM 16041
23 reactions and 16 genes.
Reactions are grouped by the subsystem they have in other AGORA2 strains.

1. Carbamoyl-Phosphate Synthase (Glutamine-Hydrolysing) (CBPS), EC 6.3.5.5
   2 ATP + L-glutamine + Water + Bicarbonate => 2 ADP + Carbamoyl phosphate + L-glutamate + 2 proton + hydrogenphosphate  (cytoplasm)
   Genes: 525309.3.118_1.peg or 525309.3.119_4.peg or 525309.3.129_1.peg or 525309.3.130_4.peg

2. aspartate carbamoyltransferase (ASPCT), EC 2.1.3.2
   L-aspartate + Carbamoyl phosphate => N-Carbamoyl-L-aspartate + proton + hydrogenphosphate  (cytoplasm)
   Genes: 525309.3.132_5.peg

3. Dihydroorotase (DHORTS), EC 3.5.2.3
   (S)-dihydroorotate + Water <=> N-Carbamoyl-L-aspartate + proton  (cytoplasm)
   Genes: 525309.3.131_6.peg

4. CTP Synthase (Glutamine) (CTPS2), EC 6.3.4.2
   ATP + L-glutamine + Water + UTP => ADP + CTP + L-glutamate + 2 proton + hydrogenphosphate  (cytoplasm)
   Genes: 525309.3.1977_19.peg

5. Fumarate dependent DHORD (DHORDfum), EC 1.3.98.1
   (S)-dihydroorotate + Fumarate => Orotate + Succinate  (cytoplasm)
   Genes: 525309.3.1125_9.peg

6. Orotidine-5-phosphate pyrophosphate phosphoribosyltransferase (OROTPT), EC 2.4.2.10
   Orotate + 5-Phospho-alpha-D-ribose 1-diphosphate => Orotidine 5-phosphate + Diphosphate  (cytoplasm)
   Genes: 525309.3.1123_13.peg

7. Orotidine-5-Phosphate Decarboxylase (OMPDC), EC 4.1.1.23
   proton + Orotidine 5-phosphate => Carbon dioxide + UMP  (cytoplasm)
   Genes: 525309.3.1124_14.peg

8. (S)-Dihydroorotateoxygen oxidoreductase (DHORDi), EC 1.3.3.1
   (S)-dihydroorotate + O2 => Hydrogen peroxide + Orotate  (cytoplasm)
   Genes: 525309.3.peg.1125

9. Uridine Kinase (ATP:Uridine) (URIK1), EC 2.7.1.213, 2.7.1.48
   ATP + Uridine => ADP + proton + UMP  (cytoplasm)
   Genes: 525309.3.peg.255

10. cytidine kinase (dCTP:Cytidine) (URIK10), EC 2.7.1.48
   Cytidine + dCTP => CMP + dCDP + proton  (cytoplasm)
   Genes: 525309.3.peg.255

11. cytidine kinase (dUTP:Cytidine) (URIK11), EC 2.7.1.48
   Cytidine + dUTP => CMP + dUDP + proton  (cytoplasm)
   Genes: 525309.3.peg.255

12. cytidine kinase (dATP:Cytidine) (URIK12), EC 2.7.1.48
   Cytidine + dATP => CMP + dADP + proton  (cytoplasm)
   Genes: 525309.3.peg.255

13. cytidine kinase (dGTP:Cytidine) (URIK13), EC 2.7.1.48
   Cytidine + dGTP => CMP + dGDP + proton  (cytoplasm)
   Genes: 525309.3.peg.255

14. cytidine kinase (dTTP:Cytidine) (URIK14), EC 2.7.1.48
   Cytidine + dTTP => CMP + dTDP + proton  (cytoplasm)
   Genes: 525309.3.peg.255

15. uridine kinase (GTP:Uridine) (URIK2), EC 2.7.1.48
   GTP + Uridine => GDP + proton + UMP  (cytoplasm)
   Genes: 525309.3.peg.255

16. uridine kinase (ITP:Uridine) (URIK3), EC 2.7.1.48
   ITP(3-) + Uridine => proton + IDP(3-) + UMP  (cytoplasm)
   Genes: 525309.3.peg.255

17. uridine kinase (UTP:Uridine) (URIK4), EC 2.7.1.48
   Uridine + UTP => proton + UDP + UMP  (cytoplasm)
   Genes: 525309.3.peg.255

18. uridine kinase (dCTP:Uridine) (URIK5), EC 2.7.1.48
   dCTP + Uridine => dCDP + proton + UMP  (cytoplasm)
   Genes: 525309.3.peg.255

19. uridine kinase (dUTP:Uridine) (URIK6), EC 2.7.1.48
   dUTP + Uridine => dUDP + proton + UMP  (cytoplasm)
   Genes: 525309.3.peg.255

20. uridine kinase (dATP:Uridine) (URIK7), EC 2.7.1.48
   dATP + Uridine => dADP + proton + UMP  (cytoplasm)
   Genes: 525309.3.peg.255

21. uridine kinase (dGTP:Uridine) (URIK8), EC 2.7.1.48
   dGTP + Uridine => dGDP + proton + UMP  (cytoplasm)
   Genes: 525309.3.peg.255

22. uridine kinase (dTTP:Uridine) (URIK9), EC 2.7.1.48
   dTTP + Uridine => dTDP + proton + UMP  (cytoplasm)
   Genes: 525309.3.peg.255

23. yUMP synthetase (YUMPS), EC 4.2.1.70
   alpha-D-Ribose 5-phosphate + uracil <=> Water + Pseudouridine 5-phosphate  (cytoplasm)
   Genes: (525309.3.peg.120 and 525309.3.peg.597) or (525309.3.peg.529 and 525309.3.peg.909)